UDP-alpha-D-xylose biosynthesis in Mycobacterium aquaticum

Class: Nucleotide-sugar biosynthesis. Proteins placed by automatic annotation (unreviewed entries).

Other members. Genes: BST13_29420 (A0A1X0ACX1)
